A KEGG organism pathway
Organism: Hankyongella ginsenosidimutans (Prokaryotes > Bacteria > Alphaproteobacteria > Hankyongella)
Genes are placed on KEGG's reference pathway by orthology. The organism may not use every step.
Only part of this genome's gene assignments is listed here.

## Reactions
  5-Carboxy-2-pentenoyl-CoA => (3S)-3-Hydroxyadipyl-CoA. 5-Carboxy-2-pentenoyl-CoA + H2O <=> (3S)-3-Hydroxyadipyl-CoA (R06942, EC 4.2.1.17). Catalysed by 3-hydroxyacyl-CoA dehydrogenase / enoyl-CoA hydratase / 3-hydroxybutyryl-CoA epimerase: E6W36_09190.
  (3S)-3-Hydroxyadipyl-CoA => 3-Oxoadipyl-CoA. (3S)-3-Hydroxyadipyl-CoA + NAD+ <=> 3-Oxoadipyl-CoA + NADH + H+ (R06941, EC 1.1.1.35). Catalysed by 3-hydroxyacyl-CoA dehydrogenase / enoyl-CoA hydratase / 3-hydroxybutyryl-CoA epimerase: E6W36_09190.

Name of this pathway: Caprolactam degradation - Hankyongella ginsenosidimutans
KEGG pathway hgn00930
Class: Metabolism > Xenobiotics biodegradation and metabolism
